Pyridoxal phosphate biosynthesis in Pimelobacter simplex VKM Ac-2033D

Genome GCF_000785495.1 (Actinomycetota); 6 of 8 orthologous groups present.

- PdxB, 4-phosphoerythronate dehydrogenase (COG1052; EC 1.1.1.290): KR76_RS09675 (WP_038677932.1, 324 aa)
- dxs, Deoxyxylulose-5-phosphate synthase (COG1154; EC 2.2.1.7): KR76_RS12030 (WP_038678553.1, 636 aa)
- pdxK, Pyridoxal/pyridoxine/pyridoxamine kinase (COG2240; EC 2.7.1.35): KR76_RS21610 (WP_038681244.1, 287 aa)
- pdxH, Pyridoxine/pyridoxamine 5'-phosphate oxidase (COG0259; EC 1.4.3.5): KR76_RS04755 (WP_038677003.1, 224 aa)
- SNZ1, Pyridoxal 5'-phosphate synthase subunit PdxS (COG0214; EC 4.3.3.6): KR76_RS14895 (WP_038679361.1, 297 aa)
- SNZ2, Pyridoxal 5'-phosphate synthase subunit PdxT (glutamine amidotransferase) (COG0311; EC 4.3.3.6): KR76_RS14865 (WP_038679354.1, 198 aa)
Not found in this genome: pdxA (COG1995), pdxJ (COG0854)
